Organism: Amborella trichopoda. Proteins placed by automatic annotation (unreviewed entries).

Sub-pathway: L-tryptophan from chorismate
Step 4 of 5: indole-3-glycerol-phosphate synthase (EC 4.1.1.48). Genes: AMTR_s00061p00197130 (U5D9Q0)
  1-(2-carboxyphenylamino)-1-deoxy-D-ribulose 5-phosphate + H(+) = (1S,2R)-1-C-(indol-3-yl)glycerol 3-phosphate + CO2 + H2O [RHEA:23476]
Step 5 of 5: tryptophan synthase (EC 4.2.1.20). Genes: AMTR_s00062p00037290 (U5DBG0), AMTR_s00002p00268070 (W1P1K6), AMTR_s00002p00267940 (W1P3C2), AMTR_s00006p00265000 (W1PD45)
  (1S,2R)-1-C-(indol-3-yl)glycerol 3-phosphate + L-serine = D-glyceraldehyde 3-phosphate + L-tryptophan + H2O [RHEA:10532]

Not placed at a step:
Other members. Genes: AMTR_s00058p00048170 (W1P9B3), AMTR_s00029p00234880 (W1PIF1)

Pathway: L-tryptophan biosynthesis (amino-acid biosynthesis) in Amborella trichopoda.
